# Drug metabolism - other enzymes - Ursus maritimus (polar bear)
KEGG pathway umr00983
Organism: Ursus maritimus (polar bear) (Eukaryotes > Animals > Mammals > Carnivora)
Projected from a reference pathway through KEGG orthologs, so not all of it need apply to this organism.
Class: Metabolism > Xenobiotics biodegradation and metabolism

[Reactions]
  Capecitabine (JAN/USP/INN) => 5'-Deoxy-5-fluorocytidine. Capecitabine + H2O <=> 5'-Deoxy-5-fluorocytidine + 1-Pentanol + CO2 (R08220, EC 3.1.1.1). Catalysed by carboxylesterase 1: CES1 (103673786); carboxylesterase 2: CES2 (103673676).
  5'-Deoxy-5-fluorocytidine => Doxifluridine (JP19/INN). 5'-Deoxy-5-fluorocytidine + H2O <=> 5'-Deoxy-5-fluorouridine + Ammonia (R08221, EC 3.5.4.5). Catalysed by cytidine deaminase: CDA (103666591).
  Fluorouracil (JP19/USP/INN) => 5,6-Dihydro-5-fluorouracil. 5-FU + NADPH + H+ <=> 5,6-Dihydro-5-fluorouracil + NADP+ (R08226, EC 1.3.1.2). Catalysed by dihydropyrimidine dehydrogenase (NADP+): DPYD (103669348).
  5,6-Dihydro-5-fluorouracil => alpha-Fluoro-beta-ureidopropionic acid. 5,6-Dihydro-5-fluorouracil + H2O <=> alpha-Fluoro-beta-ureidopropionic acid (R08227, EC 3.5.2.2). Catalysed by dihydropyrimidinase: DPYS (103661646).
  alpha-Fluoro-beta-ureidopropionic acid => alpha-Fluoro-beta-alanine. alpha-Fluoro-beta-ureidopropionic acid + H2O <=> alpha-Fluoro-beta-alanine + CO2 + Ammonia (R08228, EC 3.5.1.6). Catalysed by beta-ureidopropionase: UPB1 (103669203).
  Fluorouracil (JP19/USP/INN) <=> 5-Fluorouridine. 5-FU + alpha-D-Ribose 1-phosphate <=> 5-Fluorouridine + Orthophosphate (R08229, EC 2.4.2.3). Catalysed by uridine phosphorylase: UPP2 (103659859), UPP1 (103674558).
  5-Fluorouridine => 5-Fluorouridine monophosphate. 5-Fluorouridine + ATP <=> 5-Fluorouridine monophosphate + ADP (R08232, EC 2.7.1.48). Catalysed by uridine kinase: UCK2 (103658220), UCKL1 (103660528), UCK1 (103670407).
  5-Fluorouridine monophosphate => 5-Fluorouridine diphosphate. ATP + 5-Fluorouridine monophosphate <=> ADP + 5-Fluorouridine diphosphate (R11891, EC 2.7.4.14). Catalysed by UMP-CMP kinase: CMPK1 (103670889).
  5-Fluorouridine diphosphate => 5-Fluorodeoxyuridine diphosphate. 5-Fluorodeoxyuridine diphosphate + Thioredoxin disulfide + H2O <=> 5-Fluorouridine diphosphate + Thioredoxin (R11893, EC 1.17.4.1). Catalysed by ribonucleoside-diphosphate reductase subunit M1: RRM1 (103678102); ribonucleoside-diphosphate reductase subunit M2: RRM2 (103660736), RRM2B (103661517).
  5-Fluorodeoxyuridine diphosphate => 5-Fluorodeoxyuridine triphosphate. ATP + 5-Fluorodeoxyuridine diphosphate <=> ADP + 5-Fluorodeoxyuridine triphosphate (R11895, EC 2.7.4.6). Catalysed by nucleoside-diphosphate kinase: NME1 (103660254), NME7 (103667663), NME4 (103668454), NME6 (103674858), NME3 (121103858), 121105022.
  5-Fluorodeoxyuridine triphosphate => 5-Fluorodeoxyuridine monophosphate. 5-Fluorodeoxyuridine triphosphate + H2O <=> 5-Fluorodeoxyuridine monophosphate + Diphosphate (R11896, EC 3.6.1.23). Catalysed by dUTP diphosphatase: DUT (103676713).
  5-Fluorodeoxyuridine monophosphate => 5-Fluorodeoxyuridine diphosphate. ATP + 5-Fluorodeoxyuridine monophosphate <=> ADP + 5-Fluorodeoxyuridine diphosphate (R11892, EC 2.7.4.14). Catalysed by UMP-CMP kinase: CMPK1.
  5-Fluorouridine diphosphate => 5-Fluorouridine triphosphate. ATP + 5-Fluorouridine diphosphate <=> ADP + 5-Fluorouridine triphosphate (R11894, EC 2.7.4.6). Catalysed by nucleoside-diphosphate kinase: NME1, NME7, NME4, NME6, NME3, 121105022.
  Floxuridine (USP/INN) => 5-Fluorodeoxyuridine monophosphate. 5-Fluorodeoxyuridine + ATP <=> 5-Fluorodeoxyuridine monophosphate + ADP (R08233, EC 2.7.1.21). Catalysed by thymidine kinase: TK1 (103665962), TK2 (103673686).
  Fluorouracil (JP19/USP/INN) => 5-Fluorouridine monophosphate. 5-FU + 5-Phospho-alpha-D-ribose 1-diphosphate <=> 5-Fluorouridine monophosphate + Diphosphate (R08231, EC 2.4.2.10). Catalysed by uridine monophosphate synthetase: UMPS (103678747).
  Mercaptopurine (INN) => 6-Thiourate. 6-Mercaptopurine + 2 H2O + 2 Oxygen <=> 6-Thiourate + 2 Hydrogen peroxide (R08235, EC 1.17.3.2). Catalysed by xanthine dehydrogenase/oxidase: XDH (103671606).
  Mercaptopurine (INN) => 6-Methylmercaptopurine. 6-Mercaptopurine + S-Adenosyl-L-methionine <=> 6-Methylmercaptopurine + S-Adenosyl-L-homocysteine (R08236, EC 2.1.1.67). Catalysed by thiopurine S-methyltransferase: TPMT (103664879).
  6-Methylmercaptopurine => 6-Methylthiopurine 5'-monophosphate ribonucleotide. 6-Methylmercaptopurine + 5-Phospho-alpha-D-ribose 1-diphosphate <=> 6-Methylthiopurine 5'-monophosphate ribonucleotide + Diphosphate (R08238, EC 2.4.2.8). Catalysed by hypoxanthine phosphoribosyltransferase: 103670322, HPRT1 (103672979).
  Mercaptopurine (INN) => 6-Thioinosine-5'-monophosphate. 6-Mercaptopurine + 5-Phospho-alpha-D-ribose 1-diphosphate <=> 6-Thioinosine-5'-monophosphate + Diphosphate (R08237, EC 2.4.2.8). Catalysed by hypoxanthine phosphoribosyltransferase: 103670322, HPRT1.
  6-Thioinosine-5'-monophosphate => 6-Methylthiopurine 5'-monophosphate ribonucleotide. 6-Thioinosine-5'-monophosphate + S-Adenosyl-L-methionine <=> 6-Methylthiopurine 5'-monophosphate ribonucleotide + S-Adenosyl-L-homocysteine (R08239, EC 2.1.1.67). Catalysed by thiopurine S-methyltransferase: TPMT.
  6-Thioinosine-5'-monophosphate => 6-Thioxanthine 5'-monophosphate. 6-Thioinosine-5'-monophosphate + NAD+ + H2O <=> 6-Thioxanthine 5'-monophosphate + NADH + H+ (R08240, EC 1.1.1.205). Catalysed by IMP dehydrogenase: IMPDH2 (103674836), IMPDH1 (103676695).
  6-Thioxanthine 5'-monophosphate => 6-Thioguanosine monophosphate. 6-Thioxanthine 5'-monophosphate + ATP + L-Glutamine + H2O <=> 6-Thioguanosine monophosphate + AMP + Diphosphate + L-Glutamate (R08244, EC 6.3.5.2). Catalysed by GMP synthase (glutamine-hydrolysing): GMPS (103681384).
  6-Thioguanosine monophosphate => 6-Methylthioguanosine monophosphate. 6-Thioguanosine monophosphate + S-Adenosyl-L-methionine <=> 6-Methylthioguanosine monophosphate + S-Adenosyl-L-homocysteine (R08246, EC 2.1.1.67). Catalysed by thiopurine S-methyltransferase: TPMT.
  6-Mercaptopurine ribonucleoside triphosphate => 6-Thioinosine-5'-monophosphate. 6-Mercaptopurine ribonucleoside triphosphate + H2O <=> 6-Thioinosine-5'-monophosphate + Diphosphate (R08243, EC 3.6.1.66). Catalysed by XTP/dITP diphosphohydrolase: ITPA (103674390).
  Tioguanine (INN) => 6-Thioguanosine monophosphate. Thioguanine + 5-Phospho-alpha-D-ribose 1-diphosphate <=> 6-Thioguanosine monophosphate + Diphosphate (R08245, EC 2.4.2.8). Catalysed by hypoxanthine phosphoribosyltransferase: 103670322, HPRT1.
  Isoniazid (JP19/USP/INN) => N-Acetylisoniazid. Acetyl-CoA + Isoniazid <=> CoA + N-Acetylisoniazid (R08248, EC 2.3.1.5). Catalysed by arylamine N-acetyltransferase: 103677031.
  N-Acetylisoniazid => Isonicotinic acid + Acetylhydrazine. N-Acetylisoniazid + H2O <=> Acetylhydrazine + Isonicotinic acid (R08249, EC 3.1.1.1). Catalysed by carboxylesterase 1: CES1.
  Acetylhydrazine => N,N'-Diacetylhydrazine. Acetyl-CoA + Acetylhydrazine <=> CoA + N,N'-Diacetylhydrazine (R08250, EC 2.3.1.5). Catalysed by arylamine N-acetyltransferase: 103677031.
  Hydrazine => Acetylhydrazine. Acetyl-CoA + Hydrazine <=> CoA + Acetylhydrazine (R11902, EC 2.3.1.5). Catalysed by arylamine N-acetyltransferase: 103677031.
  Acetylhydrazine => Hepatotoxins. Acetylhydrazine + NADPH + H+ + Oxygen <=> Hepatotoxins + NADP+ + H2O (R11904, EC 1.14.14.-). Catalysed by cytochrome P450 family 2 subfamily E1: 103658635.
  Hepatotoxins => R-S-Glutathione. Hepatotoxins + Glutathione <=> R-S-Glutathione (R11905, EC 2.5.1.18). Catalysed by glutathione S-transferase: GSTO1 (103656766), GSTO2 (103656834), MGST2 (103657965), MGST3 (103658225), 103663998, 103663999, 103664000, GSTA1 (103664001), 103664002, 103669208, 103669209, 103669210, 103669212, 103669279, 103675003, 103675005, 103675006, MGST1 (103677796); glutathione S-transferase P: 103672175, 103679521, 103679616.
  Isoniazid (JP19/USP/INN) => Hydrazine + Isonicotinic acid. Isoniazid + H2O <=> Isonicotinic acid + Hydrazine (R08251, EC 3.1.1.1). Catalysed by carboxylesterase 1: CES1.
  Irinotecan (INN) => SN-38. Irinotecan + H2O <=> SN-38 + 1,4'-Bipiperidine-1'-carboxylic acid (R08255, EC 3.1.1.1). Catalysed by carboxylesterase 1: CES1; carboxylesterase 2: CES2.
  SN-38 => SN38 glucuronide. SN-38 + UDP-glucuronate <=> SN38 glucuronide + UDP (R08259, EC 2.4.1.17). Catalysed by glucuronosyltransferase: UGT2B4 (103656298), 103656322, 103656324, 103662655, 103679183.
  SN38 glucuronide => SN-38. SN38 glucuronide + H2O <=> SN-38 + D-Glucuronate (R08260, EC 3.2.1.31). Catalysed by beta-glucuronidase: GUSB (103670241).
  NPC => SN-38. NPC + H2O <=> SN-38 + 4-Amino-1-piperidinecarboxylic acid (R08258, EC 3.1.1.1). Catalysed by carboxylesterase 1: CES1; carboxylesterase 2: CES2.
  Isoniazid (JP19/USP/INN) => Isonicotinoyl radical. Isoniazid + Hydrogen peroxide <=> Isonicotinoyl radical + Diimine + 2 H2O (R11906, EC 1.11.2.2). Catalysed by myeloperoxidase: MPO (103667463).

[Compounds on the reference map, across all species]
NAD+; NADP+; R-S-Glutathione; 6-Mercaptopurine; 5-Fluorodeoxyuridine monophosphate; 6-Thioinosine-5'-monophosphate; Hydrazine; Fluoroacetate; Azathioprine; Isoniazid; Isonicotinic acid; Acetylhydrazine; N-Acetylisoniazid; Thioguanine; 5-FU; SN-38; SN38 glucuronide; 5-Fluorodeoxyuridine; Capecitabine; Tegafur; 5'-Deoxy-5-fluorouridine; Carmofur; APC; NPC; 6-Thiourate; 6-Methylmercaptopurine; 6-Methylthiopurine 5'-monophosphate ribonucleotide; 6-Mercaptopurine ribonucleoside 5'-diphosphate; 6-Mercaptopurine ribonucleoside triphosphate; 6-Thioxanthine 5'-monophosphate; 6-Thioguanosine monophosphate; 6-Methylthioguanosine monophosphate; 1-Methyl-4-nitroimidazole; N,N'-Diacetylhydrazine; Isonicotinylglycine; Isoniazid pyruvate; Isoniazid alpha-ketoglutaric acid; 5,6-Dihydro-5-fluorouracil; alpha-Fluoro-beta-ureidopropionic acid; alpha-Fluoro-beta-alanine; 5-Fluorouridine; 5-Fluorouridine monophosphate; 5'-Deoxy-5-fluorocytidine; Irinotecan; 5-Fluorouridine diphosphate; 5-Fluorouridine triphosphate; 5-Fluorodeoxyuridine diphosphate; 5-Fluorodeoxyuridine triphosphate; Isonicotinoyl radical; Hepatotoxins; Isonicotinoyl-NAD adduct; Isonicotinoyl-NADP adduct
